Organism: Pardalotus punctatus. Proteins placed by automatic annotation (unreviewed entries).

Sub-pathway: (R)-noradrenaline from dopamine
Step 1 of 1: dopamine beta-monooxygenase (EC 1.14.17.1). Genes: Dbh (PARPUN_R14108, A0A7L3IXW0)
  dopamine + 2 L-ascorbate + O2 = (R)-noradrenaline + 2 monodehydro-L-ascorbate radical + H2O [RHEA:19117]

Pathway: (R)-noradrenaline biosynthesis (catecholamine biosynthesis) in Pardalotus punctatus.
